Pathway: Pantothenate and CoA biosynthesis - Jannaschia sp. CCS1
KEGG pathway jan00770
Organism: Jannaschia sp. CCS1 (Prokaryotes > Bacteria > Alphaproteobacteria > Jannaschia)
Projected from a reference pathway through KEGG orthologs, so not all of it need apply to this organism.
Class: Metabolism > Metabolism of cofactors and vitamins

Coenzyme A biosynthesis, pantothenate => CoA (module M00120, complete in this genome)
1. Pantothenate => D-4'-Phosphopantothenate. ATP + Pantothenate <=> ADP + D-4'-Phosphopantothenate (R03018, EC 2.7.1.33). Catalysed by type III pantothenate kinase: Jann_1198.
2. D-4'-Phosphopantothenate => (R)-4'-Phosphopantothenoyl-L-cysteine. CTP + D-4'-Phosphopantothenate + L-Cysteine <=> CMP + Diphosphate + (R)-4'-Phosphopantothenoyl-L-cysteine (R04231, EC 6.3.2.5). Catalysed by phosphopantothenoylcysteine decarboxylase / phosphopantothenate---cysteine ligase: Jann_0907.
3. (R)-4'-Phosphopantothenoyl-L-cysteine => Pantetheine 4'-phosphate. (R)-4'-Phosphopantothenoyl-L-cysteine <=> Pantetheine 4'-phosphate + CO2 (R03269, EC 4.1.1.36). Catalysed by phosphopantothenoylcysteine decarboxylase / phosphopantothenate---cysteine ligase: Jann_0907.
4. Pantetheine 4'-phosphate <=> Dephospho-CoA. ATP + Pantetheine 4'-phosphate <=> Diphosphate + Dephospho-CoA (R03035, EC 2.7.7.3). Catalysed by pantetheine-phosphate adenylyltransferase: Jann_1916.
5. Dephospho-CoA => CoA. ATP + Dephospho-CoA <=> ADP + CoA (R00130, EC 2.7.1.24). Catalysed by dephospho-CoA kinase: Jann_0195.

Pyrimidine degradation, uracil => beta-alanine, thymine => 3-aminoisobutanoate (module M00046, complete in this genome)
1. Uracil <=> 5,6-Dihydrouracil. 5,6-Dihydrouracil + NAD+ <=> Uracil + NADH + H+ (R00977, EC 1.3.1.1). Catalysed by dihydropyrimidine dehydrogenase (NAD+) subunit PreT: Jann_2713; dihydropyrimidine dehydrogenase (NAD+) subunit PreA: Jann_2712.
2. 5,6-Dihydrouracil => 3-Ureidopropionate. 5,6-Dihydrouracil + H2O <=> 3-Ureidopropionate (R02269, EC 3.5.2.2). Catalysed by dihydropyrimidinase: Jann_1488, Jann_2705.
3. 3-Ureidopropionate => beta-Alanine. 3-Ureidopropionate + H2O <=> beta-Alanine + CO2 + Ammonia (R00905, EC 3.5.1.6). Catalysed by beta-ureidopropionase / N-carbamoyl-L-amino-acid hydrolase: Jann_2707.
4. New starting compound: Thymine => (R)-5,6-Dihydrothymine. (R)-5,6-Dihydrothymine + NAD+ <=> Thymine + NADH + H+ (R11026, EC 1.3.1.1). Catalysed by dihydropyrimidine dehydrogenase (NAD+) subunit PreT: Jann_2713; dihydropyrimidine dehydrogenase (NAD+) subunit PreA: Jann_2712.
5. (R)-5,6-Dihydrothymine => (R)-3-Ureidoisobutyrate. (R)-5,6-Dihydrothymine + H2O <=> (R)-3-Ureidoisobutyrate (R03055, EC 3.5.2.2). Catalysed by dihydropyrimidinase: Jann_1488, Jann_2705.
6. (R)-3-Ureidoisobutyrate => (R)-3-Amino-2-methylpropanoate. (R)-3-Ureidoisobutyrate + H2O <=> (R)-3-Amino-2-methylpropanoate + CO2 + Ammonia (R04666, EC 3.5.1.6). Catalysed by beta-ureidopropionase / N-carbamoyl-L-amino-acid hydrolase: Jann_2707.

Further reactions
* L-Valine <=> 3-Methyl-2-oxobutanoic acid. L-Valine + 2-Oxoglutarate <=> 3-Methyl-2-oxobutanoic acid + L-Glutamate (R01214, EC 2.6.1.42). Catalysed by branched-chain amino acid aminotransferase: Jann_0094, Jann_0868, Jann_1122, Jann_2852.
* 3-Aminopropanal => beta-Alanine. 3-Aminopropanal + NAD+ + H2O <=> beta-Alanine + NADH + H+ (R00904, EC 1.2.1.3). Catalysed by aldehyde dehydrogenase (NAD+): Jann_0776, Jann_0786, Jann_4025.
* Pantetheine 4'-phosphate <=> Dephospho-CoA. Dephospho-CoA + H2O <=> Pantetheine 4'-phosphate + AMP (R03036, EC 3.6.1.9). Catalysed by nucleoside triphosphate diphosphatase: Jann_2344.
* CoA + Apo-[acyl-carrier protein] => Acyl-carrier protein + Adenosine 3',5'-bisphosphate. CoA + Apo-[acyl-carrier protein] <=> Adenosine 3',5'-bisphosphate + Acyl-carrier protein (R01625, EC 2.7.8.7). Catalysed by holo-[acyl-carrier protein] synthase: Jann_0520.
* Pyruvate => (S)-2-Acetolactate. (S)-2-Acetolactate + CO2 <=> 2 Pyruvate (R00226, EC 2.2.1.6). Catalysed by acetolactate synthase I/II/III large subunit: Jann_0137, Jann_1406, Jann_1897, Jann_3204, Jann_3820; acetolactate synthase I/III small subunit: Jann_1893.
* (S)-2-Acetolactate => (R)-2,3-Dihydroxy-3-methylbutanoate. (R)-2,3-Dihydroxy-3-methylbutanoate + NADP+ <=> (S)-2-Acetolactate + NADPH + H+ (R04439, EC 1.1.1.86). Catalysed by ketol-acid reductoisomerase: Jann_1238.
* (R)-2,3-Dihydroxy-3-methylbutanoate => 3-Methyl-2-oxobutanoic acid. (R)-2,3-Dihydroxy-3-methylbutanoate <=> 3-Methyl-2-oxobutanoic acid + H2O (R04441, EC 4.2.1.9). Catalysed by dihydroxy-acid dehydratase: Jann_0062.
* Pantetheine => Pantetheine 4'-phosphate. ATP + Pantetheine <=> ADP + Pantetheine 4'-phosphate (R02971, EC 2.7.1.33). Catalysed by type III pantothenate kinase: Jann_1198.
* N-((R)-Pantothenoyl)-L-cysteine => (R)-4'-Phosphopantothenoyl-L-cysteine. ATP + N-((R)-Pantothenoyl)-L-cysteine <=> ADP + (R)-4'-Phosphopantothenoyl-L-cysteine (R04391, EC 2.7.1.33). Catalysed by type III pantothenate kinase: Jann_1198.

Modules complete in this genome
* Valine/isoleucine biosynthesis, pyruvate => valine / 2-oxobutanoate => isoleucine (M00019)
* Pyrimidine degradation, uracil => beta-alanine, thymine => 3-aminoisobutanoate (M00046)
* Coenzyme A biosynthesis, pantothenate => CoA (M00120)
